MapMan bin: RNA biosynthesis > transcriptional regulation > B3  transcription factor superfamily > transcription factor (RAV/NGATHA)
Species: Spirodela polyrhiza
Database: MapMan bin assignment (MapMan store resource 545)
Identifier: 15.5.5.3
Parent bin: RNA biosynthesis > transcriptional regulation > B3  transcription factor superfamily

Genes assigned to this bin (8):
spipo0g0123100, spipo0g0165900, spipo11g0036600, spipo13g0004800, spipo16g0014200, spipo18g0031000, spipo19g0026300, spipo1g0085000
